Organism: Rattus norvegicus (translated from human by orthology)
Evidence: text mining, prediction, high-throughput screens or automatic expansion of pathway diagrams; not curated as such by hand

Text-mined or predicted regulation:
- Ewsr1 induces transcription of [this gene product] [ExTRI; PMID 22723308]
- Gata2 (Endothelial transcription factor GATA-2) regulates transcription of [this gene product] [PAZAR, DoRothEA confidence D; PMID 21808000]
- Tal1 regulates transcription of [this gene product] [PAZAR, DoRothEA confidence D; PMID 21795385]
- Transcription factors without a cited paper, each regulates transcription of [this gene product]: A0A8I5ZMQ8, Egr1, Esr1, Fos, Foxa1, Gata3, Mitf, Runx1, Tfap2c [PAZAR, DoRothEA confidence D]; Ets1 [JASPAR, PAZAR, DoRothEA confidence C]; Foxk1, Foxp1, Nr2c2, Snapc4 [ReMap, DoRothEA confidence D]

Target: Eya3
Identifier: A0A0G2JZ01